Organism: Canis lupus familiaris
Source: Rat Genome Database Pathway Ontology annotations
Evidence codes: ISO sequence orthology

Genes annotated directly (1):
- G6PC1 (glucose-6-phosphatase catalytic subunit 1): ISO PMID:8865366

Pathway: altered galactose metabolic pathway
Those pathways of galactose metabolism that deviate from what their normal course should be. An aberrant galactose metabolic pathways, alone or in combination with other pathways underlies various diseases. One example is the involvement of aberrant galactose catabolism in cancer.
Identifier: PW:0000306
Parent terms: is a galactose metabolic pathway; is a altered carbohydrate metabolic pathway
